L-arginine degradation via ADI pathway in Pseudomonas berkeleyensis

Class: Amino-acid degradation. Proteins placed by automatic annotation (unreviewed entries).

Sub-pathway: carbamoyl phosphate from L-arginine
Step 1 of 2: arginine deiminase (EC 3.5.3.6). Genes: arcA (HS968_06485, A0A7G5DSH8)
  L-arginine + H2O = L-citrulline + NH4(+) [RHEA:19597]
